1,6-anhydro-N-acetylmuramate degradation in Methylophilus rhizosphaerae

Class: Amino-sugar metabolism. Proteins placed by automatic annotation (unreviewed entries).

Member: anhydro-N-acetylmuramic acid kinase (EC 2.7.1.170). Genes: anmK (SAMN05192566_1434, A0A1G9CGA1)
  1,6-anhydro-N-acetyl-beta-muramate + ATP + H2O = N-acetyl-D-muramate 6-phosphate + ADP + H(+) [RHEA:24952]
